Degradation of flavonoids - Brevibacterium koreense
KEGG pathway bkr00946
Organism: Brevibacterium koreense (Prokaryotes > Bacteria > Actinomycetota > Brevibacterium)
The steps and any description are KEGG's general ones. This genome's genes are matched to them by orthology.
Class: Metabolism > Biosynthesis of other secondary metabolites

Flavonoids are polyphenolic compounds with the C6-C3-C6 skeleton structure. Natural flavonoids, including their O-glycoside and C-glycoside forms, are synthesized as plant secondary metabolites and thus ubiquitously found in foods of plant origin. Because of the potential health benefits of dietary flavonoids, there has been much interest in characterizing the involvement of gut microbiome and identifying key metabolites and their interactions. For example, equol metabolized from soy products is known to have estrogenic activity.

## Reactions
- Daidzin => Daidzein. Daidzin + H2O <=> Daidzein + beta-D-Glucose (R13051, EC 3.2.1.21). Catalysed by beta-glucosidase: AAFP32_07580.
- Genistin => Genistein. Genistin + H2O <=> Genistein + beta-D-Glucose (R13052, EC 3.2.1.21). Catalysed by beta-glucosidase: AAFP32_07580.
- Isoquercitrin => Quercetin. Isoquercitrin + H2O <=> Quercetin + beta-D-Glucose (R13065, EC 3.2.1.21). Catalysed by beta-glucosidase: AAFP32_07580.
- Naringenin 7-O-beta-D-glucoside => Naringenin. Naringenin 7-O-beta-D-glucoside + H2O <=> Naringenin + beta-D-Glucose (R13081, EC 3.2.1.21). Catalysed by beta-glucosidase: AAFP32_07580.
